A KEGG organism pathway
Organism: Cellulophaga baltica NN016038 (Prokaryotes > Bacteria > Bacteroidota > Cellulophaga)
Derived from the reference map by orthology, which does not show that the pathway is active here.

[Reaction sequence 1]
Step 1: UDP-glucose => UDP-glucuronate. UDP-glucose + H2O + 2 NAD+ <=> UDP-glucuronate + 2 NADH + 2 H+ (R00286, EC 1.1.1.22). Catalysed by UDPglucose 6-dehydrogenase: M667_12400.
Step 2: UDP-glucuronate <=> UDP-D-galacturonate (R01385, EC 5.1.3.6). Catalysed by UDP-glucuronate 4-epimerase: M667_12395.

[Further reactions]
beta-D-Glucuronoside => D-Glucuronate. H2O + beta-D-Glucuronoside <=> D-Glucuronate + Alcohol (R01478, EC 3.2.1.31). Catalysed by beta-glucuronidase: M667_10630.
L-Gulonate <=> L-Gulono-1,4-lactone. L-Gulono-1,4-lactone + H2O <=> L-Gulonate (R02933, EC 3.1.1.17). Catalysed by gluconolactonase: M667_09820.
D-Glucuronolactone <=> D-Glucarate. D-Glucuronolactone + NAD+ + 2 H2O <=> D-Glucarate + NADH + H+ (R02957, EC 1.2.1.3). Catalysed by aldehyde dehydrogenase (NAD+): M667_14935.
2,5-Dioxopentanoate <=> 2-Oxoglutarate. 2,5-Dioxopentanoate + NADP+ + H2O <=> 2-Oxoglutarate + NADPH + H+ (R00264, EC 1.2.1.26, 1.2.1.3). Catalysed by aldehyde dehydrogenase (NAD+): M667_14935; 2,5-dioxopentanoate dehydrogenase: M667_17525.
D-Galactaro-1,4-lactone <=> 5-Dehydro-4-deoxy-D-glucarate (R10847, EC 5.5.1.27). Catalysed by D-galactarolactone cycloisomerase: M667_19555.

The pathway described above: Ascorbate and aldarate metabolism - Cellulophaga baltica NN016038
KEGG pathway cbal00053
Class: Metabolism > Carbohydrate metabolism

[Modules complete in this genome]
UDP-GlcA/GalA biosynthesis, UDP-Glc => UDP-GlcA => UDP-GalA (M00999)
